MapMan bin: Secondary metabolism > phenolics > p-coumaroyl-CoA biosynthesis > phenylalanine ammonia lyase activity > substrate adaptor of regulatory SCF ubiquitin ligase (KFB-PAL)
Species: Oryza alta
Database: MapMan bin assignment (PLAZA 5.0)
Identifier: 9.2.1.1.2
Parent bin: Secondary metabolism > phenolics > p-coumaroyl-CoA biosynthesis > phenylalanine ammonia lyase activity

Genes assigned to this bin (8):
GWHGAZTO039435, GWHGAZTO011126, GWHGAZTO019073, GWHGAZTO088211, GWHGAZTO062993, GWHGAZTO068842, GWHGAZTO017113, GWHGAZTO070692
